Glycerol degradation via glycerol kinase pathway in Tetragenococcus muriaticus 3MR10-3

Class: Polyol metabolism. Proteins placed by automatic annotation (unreviewed entries).

Sub-pathway: sn-glycerol 3-phosphate from glycerol
Step 1 of 1: glycerol kinase (EC 2.7.1.30). Genes: glpK (TMU3MR103_1459, A0A091C369)
  glycerol + ATP = sn-glycerol 3-phosphate + ADP + H(+) [RHEA:21644]
